Gamma-glutamyl cycle

Organism: Vigna unguiculata
Source: Plant Reactome R-VUN-1119342

Inferred computationally, by protein orthology, from the curated rice pathway; names of forms and residue numbers follow that pathway's proteins.

Parent pathway: Cofactor biosyntheses

Steps (the source gives no order):

(1) 5-oxoprolinase (ATP-hydrolysing)
Reaction: OPRO + H2O + ATP => L-Glu + Pi + ADP
Takes place in: cytosol
Catalyst: Vigun03g127900.v1.2, 5-oxoprolinase (ATP-hydrolyzing) activity (EC 3.5.2.9)
Where:
  OPRO = 5-oxo-L-prolinate
  L-Glu = L-glutamate(1-)

(2) glutathione synthetase
Reaction: gGluCys + ATP + Gly => GSH + Pi + ADP
Takes place in: cytosol
Catalyst: Homologues of glutathione synthetase (LOC_OS12G34380.1), glutathione synthase activity (EC 6.3.2.3)
Where:
  gGluCys = L-gamma-glutamyl-L-cysteinate(1-)
  Gly = glycine zwitterion
  GSH = glutathionate(1-)
  Homologues of glutathione synthetase (LOC_OS12G34380.1) = any of Vigun06g105000.v1.2, Vigun06g104900.v1.2

Members (3): Vigun03g127900.v1.2, Vigun06g104900.v1.2, Vigun06g105000.v1.2